Acetoin degradation in Streptomyces regalis

Class: Ketone degradation. Proteins placed by automatic annotation (unreviewed entries).

Other members. Genes: ADL12_42140 (A0A101J941)
